# Cell cycle organisation > mitosis and meiosis > metaphase to anaphase transition > Anaphase-Promoting Complex/Cyclosome (APC/C)-dependent ubiquitination > APC/C E3 ubiquitin protein ligase complex > platform subcomplex > component APC4

Organism: Vanilla planifolia
Source: MapMan bin assignment (PLAZA 5.0)

Genes assigned to this bin (1):
- HPP92_015366

Identifier: 13.3.3.1.1.1.2
Parent bin: Cell cycle organisation > mitosis and meiosis > metaphase to anaphase transition > Anaphase-Promoting Complex/Cyclosome (APC/C)-dependent ubiquitination > APC/C E3 ubiquitin protein ligase complex > platform subcomplex
